# Selenocompound metabolism - Cutibacterium modestum
KEGG pathway prl00450
Organism: Cutibacterium modestum (Prokaryotes > Bacteria > Actinomycetota > Cutibacterium)
Projected from a reference pathway through KEGG orthologs, so not all of it need apply to this organism.
Class: Metabolism > Metabolism of other amino acids

## Reactions
* L-Selenocysteine => L-Alanine + Hydrogen selenide. L-Selenocysteine + Reduced acceptor <=> Hydrogen selenide + L-Alanine + Acceptor (R03599, EC 4.4.1.16). Catalysed by cysteine desulfurase / selenocysteine lyase: BCB70_10665.
* L-Selenocysteine => L-Selenocystathionine. O-Phosphorylhomoserine + L-Selenocysteine <=> L-Selenocystathionine + Orthophosphate (R04944, EC 2.5.1.48). Catalysed by cystathionine gamma-synthase: BCB70_04565.
* L-Selenocystathionine => Selenohomocysteine. L-Selenocystathionine + H2O <=> Selenohomocysteine + Ammonia + Pyruvate (R04941, EC 4.4.1.13). Catalysed by cysteine-S-conjugate beta-lyase: BCB70_07520.
* Selenohomocysteine => L-Selenomethionine. Selenohomocysteine + 5-Methyltetrahydropteroyltri-L-glutamate <=> L-Selenomethionine + Tetrahydropteroyltri-L-glutamate (R09365, EC 2.1.1.13). Catalysed by 5-methyltetrahydrofolate--homocysteine methyltransferase: BCB70_02595, BCB70_02605.
* L-Selenomethionine => Selenomethionyl-tRNA(Met). ATP + L-Selenomethionine + tRNA(Met) <=> AMP + Diphosphate + Selenomethionyl-tRNA(Met) (R04773, EC 6.1.1.10). Catalysed by methionyl-tRNA synthetase: BCB70_09735.
* L-Selenocysteine => L-Selenocystathionine. O-Succinyl-L-homoserine + L-Selenocysteine <=> L-Selenocystathionine + Succinate (R04946, EC 2.5.1.48). Catalysed by cystathionine gamma-synthase: BCB70_04565.
* Selenite => Hydrogen selenide. Hydrogen selenide + 3 NADP+ + 3 H2O <=> Selenite + 3 NADPH + 5 H+ (R03596, EC 1.8.1.9). Catalysed by thioredoxin reductase (NADPH): BCB70_06800.
* Methylselenic acid => Methaneselenol. 2 NADPH + 2 H+ + Methylselenic acid <=> 2 NADP+ + 2 H2O + Methaneselenol (R09372, EC 1.8.1.9). Catalysed by thioredoxin reductase (NADPH): BCB70_06800.
